Psychrobacter_glaciei_S2_bc02__testmultiplegenomes_RAST_fbamodel_SEED_model (TheMEMOLab/SalmonMicrobialGenomeAtlas_SMGA): Nicotinate and nicotinamide metabolism
Organism: Psychrobacter glaciei
15 reactions and 23 genes.
The model file names no subsystems; reactions are grouped by the subsystem or pathway that their identifiers have in BiGG, VMH, KEGG or MetaCyc, so a group may be only a fragment of its pathway.

1. NADPH:NAD+ oxidoreductase (B-specific), EC 1.6.1.1, 1.6.1.2, 1.6.1.3
   NAD + NADPH -> NADH + NADP  (cytosol_0)
   Genes: Psychrobacter_glaciei_S2_bc02__testmultiplegenomes.RAST.CDS.2788 or Psychrobacter_glaciei_S2_bc02__testmultiplegenomes.RAST.CDS.831 or Psychrobacter_glaciei_S2_bc02__testmultiplegenomes.RAST.CDS.2787 or (Psychrobacter_glaciei_S2_bc02__testmultiplegenomes.RAST.CDS.2789 or Psychrobacter_glaciei_S2_bc02__testmultiplegenomes.RAST.CDS.2790)

2. ATP:NAD+ 2'-phosphotransferase, EC 2.7.1.23
   ATP + NAD <-> NADP + ADP + H+  (cytosol_0)
   Genes: Psychrobacter_glaciei_S2_bc02__testmultiplegenomes.RAST.CDS.3022

3. NAD+ phosphohydrolase, EC 3.6.1.22, 3.6.1.9
   H2O + NAD -> AMP + 2 H+ + Nicotinamide ribonucleotide  (cytosol_0)
   Genes: Psychrobacter_glaciei_S2_bc02__testmultiplegenomes.RAST.CDS.941

4. Nicotinamide ribonucleotide phosphohydrolase, EC 3.1.3.5
   H2O + Nicotinamide ribonucleotide -> Phosphate + N-Ribosylnicotinamide  (cytosol_0)
   Genes: (Psychrobacter_glaciei_S2_bc02__testmultiplegenomes.RAST.CDS.1673 or Psychrobacter_glaciei_S2_bc02__testmultiplegenomes.RAST.CDS.486) or Psychrobacter_glaciei_S2_bc02__testmultiplegenomes.RAST.CDS.2888

5. ATP:N-ribosylnicotinamide 5'-phosphotransferase, EC 2.7.1.22
   ATP + N-Ribosylnicotinamide -> ADP + H+ + Nicotinamide ribonucleotide  (cytosol_0)
   Genes: Psychrobacter_glaciei_S2_bc02__testmultiplegenomes.RAST.CDS.596 or Psychrobacter_glaciei_S2_bc02__testmultiplegenomes.RAST.CDS.1433

6. nicotinamide D ribonucleotide diphosphate phospho alpha D ribosyltransferase, EC 2.4.2.12
   PPi + Nicotinamide ribonucleotide <-> PRPP + Nicotinamide  (cytosol_0)
   Genes: Psychrobacter_glaciei_S2_bc02__testmultiplegenomes.RAST.CDS.1614

7. Nicotinate nucleotide pyrophosphate phosphoribosyltransferase carboxylating, EC 2.4.2.19
   H+ + PRPP + Quinolinate -> CO2 + PPi + Nicotinate ribonucleotide  (cytosol_0)
   Genes: Psychrobacter_glaciei_S2_bc02__testmultiplegenomes.RAST.CDS.2859

8. Nicotinate D-ribonucleotide phosphohydrolase, EC 3.1.3.5
   H2O + Nicotinate ribonucleotide -> Phosphate + Nicotinate D-ribonucleoside  (cytosol_0)
   Genes: Psychrobacter_glaciei_S2_bc02__testmultiplegenomes.RAST.CDS.2888 or (Psychrobacter_glaciei_S2_bc02__testmultiplegenomes.RAST.CDS.486 or Psychrobacter_glaciei_S2_bc02__testmultiplegenomes.RAST.CDS.1673) or Psychrobacter_glaciei_S2_bc02__testmultiplegenomes.RAST.CDS.2230

9. ATP:nicotinamide-nucleotide adenylyltransferase, EC 2.7.7.1, 2.7.7.18
   ATP + Nicotinate ribonucleotide <-> PPi + Deamido-NAD  (cytosol_0)
   Genes: Psychrobacter_glaciei_S2_bc02__testmultiplegenomes.RAST.CDS.2309

10. deamido NAD plus ammonia ligase AMP forming, EC 6.3.1.5, 6.3.5.1
   ATP + NH3 + Deamido-NAD -> NAD + PPi + AMP + 2 H+  (cytosol_0)
   Genes: Psychrobacter_glaciei_S2_bc02__testmultiplegenomes.RAST.CDS.2419

11. Nicotinate D ribonucleotide diphosphate phosphoribosyltransferase, EC 2.4.2.11
   PPi + Nicotinate ribonucleotide <-> PRPP + Niacin  (cytosol_0)
   Genes: Psychrobacter_glaciei_S2_bc02__testmultiplegenomes.RAST.CDS.719 or Psychrobacter_glaciei_S2_bc02__testmultiplegenomes.RAST.CDS.720

12. nicotinic acid mononucleotide pyrophosphorylase, EC 2.4.2.11, 6.3.4.21
   H2O + ATP + PRPP + Niacin -> ADP + Phosphate + PPi + H+ + Nicotinate ribonucleotide  (cytosol_0)
   Genes: Psychrobacter_glaciei_S2_bc02__testmultiplegenomes.RAST.CDS.720 or Psychrobacter_glaciei_S2_bc02__testmultiplegenomes.RAST.CDS.719

13. ATP:nicotinamide-nucleotide adenylyltransferase, EC 2.7.7.1, 2.7.7.18
   ATP + Nicotinamide ribonucleotide -> NAD + PPi  (cytosol_0)
   Genes: Psychrobacter_glaciei_S2_bc02__testmultiplegenomes.RAST.CDS.1433 or (Psychrobacter_glaciei_S2_bc02__testmultiplegenomes.RAST.CDS.1612 or Psychrobacter_glaciei_S2_bc02__testmultiplegenomes.RAST.CDS.1613) or Psychrobacter_glaciei_S2_bc02__testmultiplegenomes.RAST.CDS.2309

14. L aspartate oxygen oxidoreductase, EC 1.4.3.16
   O2 + L-Aspartate -> H2O2 + H+ + Iminoaspartate  (cytosol_0)
   Genes: Psychrobacter_glaciei_S2_bc02__testmultiplegenomes.RAST.CDS.2856

15. glycerone phosphate iminosuccinate alkyltransferase cyclizing, EC 2.5.1.72
   Glycerone-phosphate + Iminoaspartate -> 2 H2O + Phosphate + Quinolinate  (cytosol_0)
   Genes: Psychrobacter_glaciei_S2_bc02__testmultiplegenomes.RAST.CDS.2857

Genes: Psychrobacter_glaciei_S2_bc02__testmultiplegenomes.RAST.CDS.2788, Psychrobacter_glaciei_S2_bc02__testmultiplegenomes.RAST.CDS.831, Psychrobacter_glaciei_S2_bc02__testmultiplegenomes.RAST.CDS.2787, Psychrobacter_glaciei_S2_bc02__testmultiplegenomes.RAST.CDS.2789, Psychrobacter_glaciei_S2_bc02__testmultiplegenomes.RAST.CDS.2790, Psychrobacter_glaciei_S2_bc02__testmultiplegenomes.RAST.CDS.3022, Psychrobacter_glaciei_S2_bc02__testmultiplegenomes.RAST.CDS.2857, Psychrobacter_glaciei_S2_bc02__testmultiplegenomes.RAST.CDS.2888, Psychrobacter_glaciei_S2_bc02__testmultiplegenomes.RAST.CDS.486, Psychrobacter_glaciei_S2_bc02__testmultiplegenomes.RAST.CDS.1673, Psychrobacter_glaciei_S2_bc02__testmultiplegenomes.RAST.CDS.2230, Psychrobacter_glaciei_S2_bc02__testmultiplegenomes.RAST.CDS.2859, Psychrobacter_glaciei_S2_bc02__testmultiplegenomes.RAST.CDS.1614, Psychrobacter_glaciei_S2_bc02__testmultiplegenomes.RAST.CDS.2309, Psychrobacter_glaciei_S2_bc02__testmultiplegenomes.RAST.CDS.1433, Psychrobacter_glaciei_S2_bc02__testmultiplegenomes.RAST.CDS.1612, Psychrobacter_glaciei_S2_bc02__testmultiplegenomes.RAST.CDS.1613, Psychrobacter_glaciei_S2_bc02__testmultiplegenomes.RAST.CDS.720, Psychrobacter_glaciei_S2_bc02__testmultiplegenomes.RAST.CDS.719, Psychrobacter_glaciei_S2_bc02__testmultiplegenomes.RAST.CDS.941, Psychrobacter_glaciei_S2_bc02__testmultiplegenomes.RAST.CDS.596, Psychrobacter_glaciei_S2_bc02__testmultiplegenomes.RAST.CDS.2856, Psychrobacter_glaciei_S2_bc02__testmultiplegenomes.RAST.CDS.2419